Organism: Lottia gigantea. Proteins placed by automatic annotation (unreviewed entries).

Sub-pathway: FMN from riboflavin (ATP route)
Step 1 of 1: riboflavin kinase (EC 2.7.1.26). Genes: LOTGIDRAFT_168116 (V3ZVW7)
  riboflavin + ATP = FMN + ADP + H(+) [RHEA:14357]

Pathway: FMN biosynthesis (cofactor biosynthesis) in Lottia gigantea.
